Lipid metabolism > lipid degradation > fatty acid degradation > core beta-oxidation
Pisum sativum, MapMan bin assignment (PLAZA 5.0)

Identifier: 5.7.3.2
Parent bin: Lipid metabolism > lipid degradation > fatty acid degradation
Child terms with annotated genes: Lipid metabolism > lipid degradation > fatty acid degradation > core beta-oxidation > acyl CoA oxidase (ACX) (2); Lipid metabolism > lipid degradation > fatty acid degradation > core beta-oxidation > multifunctional enzyme (MFP) (3); Lipid metabolism > lipid degradation > fatty acid degradation > core beta-oxidation > 3-ketoacyl-CoA thiolase (KAT) (2)

Lipid metabolism > lipid degradation > fatty acid degradation > core beta-oxidation > acyl CoA oxidase (ACX) (2):
- Psat7g054120
- Psat7g166960

Lipid metabolism > lipid degradation > fatty acid degradation > core beta-oxidation > multifunctional enzyme (MFP) (3):
Psat1g155240, Psat1g043520, Psat4g025200

Lipid metabolism > lipid degradation > fatty acid degradation > core beta-oxidation > 3-ketoacyl-CoA thiolase (KAT) (2):
- Psat6g047680
- Psat7g235200
